Isoprenoid biosynthesis in Candidatus Thiodictyon syntrophicum Cad16T

Genome GCF_002813775.1 (Gammaproteobacteria); 9 of 18 orthologous groups present.

- GpsA, Glycerol-3-phosphate dehydrogenase (COG0240; EC 1.1.1.94): THSYN_RS00115 (WP_236848753.1, 346 aa)
  (1) sn-glycerol 3-phosphate + NAD(+) = dihydroxyacetone phosphate + NADH + H(+). (2) sn-glycerol 3-phosphate + NADP(+) = dihydroxyacetone phosphate + NADPH + H(+)
- Idi, Isopentenyldiphosphate isomerase (COG1443; EC 5.3.3.2): THSYN_RS28775 (WP_100922145.1, 284 aa), THSYN_RS31405 (WP_100923010.1, 194 aa)
  isopentenyl diphosphate = dimethylallyl diphosphate
- Dxr, 1-deoxy-D-xylulose 5-phosphate reductoisomerase (COG0743; EC 1.1.1.267): THSYN_RS22010 (WP_100921012.1, 395 aa)
  2-C-methyl-D-erythritol 4-phosphate + NADP(+) = 1-deoxy-D-xylulose 5-phosphate + NADPH + H(+)
- IspA, Geranylgeranyl pyrophosphate synthase (COG0142; EC 2.5.1.10): THSYN_RS23520 (WP_100921280.1, 298 aa), THSYN_RS24495 (WP_100921452.1, 322 aa), THSYN_RS31340 (WP_100922999.1, 289 aa)
  isopentenyl diphosphate + (2E)-geranyl diphosphate = (2E,6E)-farnesyl diphosphate + diphosphate
- IspD, 2-C-methyl-D-erythritol 4-phosphate cytidylyltransferase (COG1211; EC 2.7.7.60): THSYN_RS20370 (WP_100920740.1, 235 aa)
  2-C-methyl-D-erythritol 4-phosphate + CTP + H(+) = 4-CDP-2-C-methyl-D-erythritol + diphosphate
- IspE, 4-diphosphocytidyl-2-C-methyl-D-erythritol 2-phosphate synthase (COG1947; EC 2.7.1.148): THSYN_RS27640 (WP_100921959.1, 292 aa)
  4-CDP-2-C-methyl-D-erythritol + ATP = 4-CDP-2-C-methyl-D-erythritol 2-phosphate + ADP + H(+)
- IspF, 2-C-methyl-D-erythritol 2,4-cyclodiphosphate synthase (COG0245; EC 4.6.1.12): THSYN_RS20365 (WP_100920739.1, 162 aa)
  4-CDP-2-C-methyl-D-erythritol 2-phosphate = 2-C-methyl-D-erythritol 2,4-cyclic diphosphate + CMP
- IspG, 4-hydroxy-3-methylbut-2-enyl diphosphate synthase IspG/GcpE (COG0821; EC 1.17.7.1;EC 1.17.7.3): THSYN_RS28770 (WP_100922144.1, 412 aa)
  (2E)-4-hydroxy-3-methylbut-2-enyl diphosphate + 2 oxidized [2Fe-2S]-[ferredoxin] + H2O = 2-C-methyl-D-erythritol 2,4-cyclic diphosphate + 2 reduced [2Fe-2S]-[ferredoxin] + H(+); (2E)-4-hydroxy-3-methylbut-2-enyl diphosphate + oxidized [flavodoxin] + H2O + 2 H(+) = 2-C-methyl-D-erythritol 2,4-cyclic diphosphate + reduced [flavodoxin]
- IspH, 4-Hydroxy-3-methylbut-2-enyl diphosphate reductase IspH (COG0761; EC 1.17.7.4): THSYN_RS03330 (WP_100917892.1, 316 aa)
  (1) isopentenyl diphosphate + 2 oxidized [2Fe-2S]-[ferredoxin] + H2O = (2E)-4-hydroxy-3-methylbut-2-enyl diphosphate + 2 reduced [2Fe-2S]-[ferredoxin] + 2 H(+). (2) dimethylallyl diphosphate + 2 oxidized [2Fe-2S]-[ferredoxin] + H2O = (2E)-4-hydroxy-3-methylbut-2-enyl diphosphate + 2 reduced [2Fe-2S]-[ferredoxin] + 2 H(+)
Not found in this genome: GlpA (COG0578), DAK1 (COG2376), GldA (COG0371), PksG (COG3425), HMG1 (COG1257), ERG12 (COG1577), ERG8 (COG3890), MVD1 (COG3407), LldD (COG1304)
